Organism: Streptococcus pneumoniae Taiwan19F-14
Source: SPNE487213Cyc 17.0 (computationally predicted pathway/genome database)

Reactions in order:
1. D-fructose 6-phosphate + L-glutamine => D-glucosamine 6-phosphate + L-glutamate (EC 2.6.1.16)
   enzyme: glucosamine--fructose-6-phosphate aminotransferase, encoded by glmS (SPT_0313); located in cytoplasm
2. D-glucosamine 6-phosphate => D-glucosamine 1-phosphate (EC 5.4.2.10)
   enzyme: phosphoglucosamine mutase, encoded by glmM (SPT_1500); located in cytoplasm
3. D-glucosamine 1-phosphate + acetyl-CoA => H+ + N-acetyl-α-D-glucosamine 1-phosphate + coenzyme A (EC 2.3.1.157)
   enzyme: glucosamine-1-phosphate acetyltransferase, encoded by glmU (SPT_1216); located in cytoplasm; evidence: computational, PMID 15189570
4. H+ + N-acetyl-α-D-glucosamine 1-phosphate + UTP => UDP-N-acetyl-α-D-glucosamine + diphosphate (EC 2.7.7.23)
   enzyme: bifunctional N-acetylglucosamine-1-phosphate uridyltransferase/glucosamine-1-phosphate acetyltransferase, encoded by glmU (SPT_1216); located in cytoplasm
5. H+ + α-D-glucose 1-phosphate + dTTP => dTDP-α-D-glucose + diphosphate (EC 2.7.7.24)
   enzyme: glucose-1-phosphate thymidylyltransferase, encoded by rfbA (SPT_0403); located in cytoplasm
6. dTDP-α-D-glucose => H2O + dTDP-4-dehydro-6-deoxy-α-D-glucose (EC 4.2.1.46)
   enzyme: dTDP-glucose 4,6-dehydratase, encoded by rfbB (SPT_0405); located in cytoplasm
7. dTDP-4-dehydro-6-deoxy-α-D-glucose => dTDP-4-dehydro-6-deoxy-β-L-mannose (EC 5.1.3.13)
   enzyme: dTDP-4-dehydrorhamnose 3,5-epimerase, encoded by SPT_0404; located in unknown space
8. dTDP-4-dehydro-6-deoxy-β-L-mannose + NADPH + H+ => dTDP-6-deoxy-β-L-mannose + NADP+ (EC 1.1.1.133)
   enzyme: dTDP-4-dehydrorhamnose reductase, encoded by rfbD (SPT_0406); located in cytoplasm
9. UDP-α-D-galactose => UDP-α-D-galactofuranose (EC 5.4.99.9)
   no enzyme is linked to this step in the database

Genes (7): glmS, glmM, glmU, rfbA, rfbB, SPT_0404, rfbD

This is the pathway O-antigen building blocks biosynthesis (E. coli)

Identifier: OANTIGEN-PWY
Pathway class: O-Antigen Biosynthesis
Sub-pathways: dTDP-L-rhamnose biosynthesis I; UDP-N-acetyl-D-glucosamine biosynthesis I
Evidence: computational
